Organism: Brenneria alni. Proteins placed by automatic annotation (unreviewed entries).

Sub-pathway: L-serine from 3-phospho-D-glycerate
Step 1 of 3: phosphoglycerate dehydrogenase (EC 1.1.1.95); 2-oxoglutarate reductase (EC 1.1.1.399). Genes: BIY29_00705 (A0A421DU11)
  (2R)-3-phosphoglycerate + NAD(+) = 3-phosphooxypyruvate + NADH + H(+) [RHEA:12641]
  (R)-2-hydroxyglutarate + NAD(+) = 2-oxoglutarate + NADH + H(+) [RHEA:49612]
Step 2 of 3: phosphoserine transaminase (EC 2.6.1.52). Genes: serC (BIY29_16025, A0A421DKH1)
  O-phospho-L-serine + 2-oxoglutarate = 3-phosphooxypyruvate + L-glutamate [RHEA:14329]
  4-(phosphooxy)-L-threonine + 2-oxoglutarate = (R)-3-hydroxy-2-oxo-4-phosphooxybutanoate + L-glutamate [RHEA:16573]
Step 3 of 3: phosphoserine phosphatase (EC 3.1.3.3). Genes: BIY29_08860 (A0A421DPE0)
  O-phospho-D-serine + H2O = D-serine + phosphate [RHEA:24873]
  O-phospho-L-serine + H2O = L-serine + phosphate [RHEA:21208]

Pathway: L-serine biosynthesis (amino-acid biosynthesis) in Brenneria alni.
